A KEGG organism pathway
Organism: Spiribacter roseus (Prokaryotes > Bacteria > other Gammaproteobacteria > Spiribacter)
Genes are placed on KEGG's reference pathway by orthology. The organism may not use every step.

## Reactions
L-Selenocysteine => L-Alanine + Hydrogen selenide. L-Selenocysteine + Reduced acceptor <=> Hydrogen selenide + L-Alanine + Acceptor (R03599, EC 4.4.1.16). Catalysed by cysteine desulfurase / selenocysteine lyase: BBH56_03290.
Selenate => Adenylyl selenate. ATP + Selenate <=> Diphosphate + Adenylyl selenate (R04929, EC 2.7.7.4). Catalysed by sulfate adenylyltransferase: BBH56_07365.
L-Selenocystathionine => Selenohomocysteine. L-Selenocystathionine + H2O <=> Selenohomocysteine + Ammonia + Pyruvate (R04941, EC 4.4.1.13). Catalysed by cysteine-S-conjugate beta-lyase: BBH56_08535.
Selenohomocysteine => L-Selenomethionine. Selenohomocysteine + 5-Methyltetrahydropteroyltri-L-glutamate <=> L-Selenomethionine + Tetrahydropteroyltri-L-glutamate (R09365, EC 2.1.1.13). Catalysed by 5-methyltetrahydrofolate--homocysteine methyltransferase: BBH56_01450.
Selenite => Hydrogen selenide. Hydrogen selenide + 3 NADP+ + 3 H2O <=> Selenite + 3 NADPH + 5 H+ (R03596, EC 1.8.1.9). Catalysed by thioredoxin reductase (NADPH): BBH56_00190.
Methylselenic acid => Methaneselenol. 2 NADPH + 2 H+ + Methylselenic acid <=> 2 NADP+ + 2 H2O + Methaneselenol (R09372, EC 1.8.1.9). Catalysed by thioredoxin reductase (NADPH): BBH56_00190.

The pathway described above: Selenocompound metabolism - Spiribacter roseus
KEGG pathway sros00450
Class: Metabolism > Metabolism of other amino acids
